External stimuli response > pathogen > pattern-triggered immunity (PTI) network > nematode elicitor response
Arabidopsis thaliana, MapMan bin assignment (PLAZA 5.0)

Identifier: 26.9.1.3
Parent bin: External stimuli response > pathogen > pattern-triggered immunity (PTI) network
Child terms with annotated genes: External stimuli response > pathogen > pattern-triggered immunity (PTI) network > nematode elicitor response > receptor protein kinase (NILR) (1)

External stimuli response > pathogen > pattern-triggered immunity (PTI) network > nematode elicitor response > receptor protein kinase (NILR) (1):
- AT1G74360 (Leucine-rich repeat protein kinase family protein)
